Mureine biosynthesis in Candidatus Azobacteroides pseudotrichonymphae genomovar. CFP2 CfPt1-2

Genome GCF_000010645.1 (Bacteroidota); 11 of 11 orthologous groups present.

- MurA, UDP-N-acetylglucosamine enolpyruvyl transferase (COG0766; EC 2.5.1.7): CFPG_RS02665 (WP_012573488.1, 435 aa)
  phosphoenolpyruvate + UDP-N-acetyl-alpha-D-glucosamine = UDP-N-acetyl-3-O-(1-carboxyvinyl)-alpha-D-glucosamine + phosphate
- MurB, UDP-N-acetylmuramate dehydrogenase (COG0812; 1.3.1.98): CFPG_RS02805 (WP_265347958.1, 359 aa)
  UDP-N-acetyl-alpha-D-muramate + NADP(+) = UDP-N-acetyl-3-O-(1-carboxyvinyl)-alpha-D-glucosamine + NADPH + H(+)
- MurC, UDP-N-acetylmuramate-alanine ligase (COG0773; EC 6.3.2.8): CFPG_RS04220 (WP_012573729.1, 466 aa)
  UDP-N-acetyl-alpha-D-muramate + L-alanine + ATP = UDP-N-acetyl-alpha-D-muramoyl-L-alanine + ADP + phosphate + H(+)
- MurD, UDP-N-acetylmuramoylalanine-D-glutamate ligase (COG0771; EC 6.3.2.9): CFPG_RS02750 (WP_012573500.1, 452 aa)
  UDP-N-acetyl-alpha-D-muramoyl-L-alanine + D-glutamate + ATP = UDP-N-acetyl-alpha-D-muramoyl-L-alanyl-D-glutamate + ADP + phosphate + H(+)
- MurE, UDP-N-acetylmuramyl tripeptide synthase (COG0769; EC 6.3.2.13): CFPG_RS04380 (WP_012573758.1, 471 aa)
  UDP-N-acetyl-alpha-D-muramoyl-L-alanyl-D-glutamate + meso-2,6-diaminopimelate + ATP = UDP-N-acetyl-alpha-D-muramoyl-L-alanyl-gamma-D-glutamyl-meso-2,6-diaminopimelate + ADP + phosphate + H(+)
- MurF, UDP-N-acetylmuramyl pentapeptide synthase (COG0770; EC 6.3.2.10): CFPG_RS00360 (WP_012573088.1, 430 aa)
  UDP-N-acetyl-alpha-D-muramoyl-L-alanyl-gamma-D-glutamyl-L-lysine + D-alanyl-D-alanine + ATP = UDP-N-acetyl-alpha-D-muramoyl-L-alanyl-gamma-D-glutamyl-L-lysyl-D-alanyl-D-alanine + ADP + phosphate + H(+)
- Rfe, UDP-N-acetylmuramyl pentapeptide phosphotransferase/UDP-N-acetylglucosamine-1-phosphate transferase (COG0472; EC 2.7.8.13): CFPG_RS04375 (WP_012573757.1, 418 aa)
  UDP-N-acetyl-alpha-D-muramoyl-L-alanyl-gamma-D-glutamyl-L-lysyl-D-alanyl-D-alanine + di-trans,octa-cis-undecaprenyl phosphate = Mur2Ac(oyl-L-Ala-gamma-D-Glu-L-Lys-D-Ala-D-Ala)-di-trans,octa-cis-undecaprenyl diphosphate + UMP
- MurG, UDP-N-acetylglucosamine:LPS N-acetylglucosamine transferase (COG0707; EC 2.4.1.227): CFPG_RS04225 (WP_012573730.1, 364 aa)
  Mur2Ac(oyl-L-Ala-gamma-D-Glu-L-Lys-D-Ala-D-Ala)-di-trans,octa-cis-undecaprenyl diphosphate + UDP-N-acetyl-alpha-D-glucosamine = beta-D-GlcNAc-(1->4)-Mur2Ac(oyl-L-Ala-gamma-D-Glu-L-Lys-D-Ala-D-Ala)-di-trans,octa-cis-undecaprenyl diphosphate + UDP + H(+)
- MurI, Glutamate racemase (COG0796; EC 5.1.1.3): CFPG_RS03330 (WP_012573598.1, 276 aa)
  L-glutamate = D-glutamate
- DdlA, D-alanine-D-alanine ligase (COG1181; EC 6.3.2.4): CFPG_RS00635 (WP_012573140.1, 324 aa)
  2 D-alanine + ATP = D-alanyl-D-alanine + ADP + phosphate + H(+)
- Alr, Alanine racemase (COG0787; EC 5.1.1.1): CFPG_RS00665 (WP_012573146.1, 383 aa)
  L-alanine = D-alanine
